Organism: Paraprevotella clara YIT 11840
Category: Metabolite Pathway / Metabolic
Propagated by homology from SMP0121348

Description
Fatty acid oxidation is also known as beta-oxidation. Fatty acids are an important energy source because they are anhydrous and can be reduced. Fatty acids are good sources of energy as they yield more energy than carbohydrates. The fatty acid oxidation pathway degrades fatty acids into acetyl-CoA under anaerobic and aerobic conditions. Enzymes of this pathway can process short and long chain fatty acids. The first step in the pathway is the conversion of acyl-CoA to enoyl-CoA. The pathway continues in a cycle, each turn removing two carbon atoms from the input acyl-CoA to produce acetyl-CoA. Each turn also produces NADH.

Compounds and other labels in the diagram
(2E)-Hexenoyl-CoA; 3-Hydroxyhexanoyl-CoA; 3-Oxohexanoyl-CoA; Acetyl-CoA; Adenosine monophosphate; Adenosine triphosphate; an oxidized electron-transfer flavoprotein ; Butyryl-CoA; Caproic acid; Coenzyme A; Fatty acid; Hexanoyl-CoA; Hydrogen Ion; NAD; NADH; Protein; Reduced electron-transfer flavoprotein; Water

Reactions among these elements
1. Hexanoyl-CoA + Hydrogen Ion + an oxidized electron-transfer flavoprotein  => Reduced electron-transfer flavoprotein + (2E)-Hexenoyl-CoA

Pathway: Fatty Acid Oxidation (Hexanoate) (SMP0377711, PW384136)